Chorismate biosynthesis in Streptomyces luteogriseus

Class: Metabolic intermediate biosynthesis. Proteins placed by automatic annotation (unreviewed entries).

Sub-pathway: chorismate from D-erythrose 4-phosphate and phosphoenolpyruvate
Step 1 of 7: 3-deoxy-7-phosphoheptulonate synthase (EC 2.5.1.54). Genes: BJ965_006577 (A0A7W7DTW6), BJ965_005683 (A0A7W7GJ47)
  D-erythrose 4-phosphate + phosphoenolpyruvate + H2O = 7-phospho-2-dehydro-3-deoxy-D-arabino-heptonate + phosphate [RHEA:14717]
Step 2 of 7: 3-dehydroquinate synthase (EC 4.2.3.4). Genes: aroB (BJ965_006388, A0A7W7GJS3)
  7-phospho-2-dehydro-3-deoxy-D-arabino-heptonate = 3-dehydroquinate + phosphate [RHEA:21968]
Step 3 of 7: 3-dehydroquinate dehydratase (EC 4.2.1.10). Genes: aroQ (BJ965_005877, A0A7W7DTZ3)
  3-dehydroquinate = 3-dehydroshikimate + H2O [RHEA:21096]
Step 4 of 7: shikimate dehydrogenase (NADP(+)) (EC 1.1.1.25); quinate/shikimate dehydrogenase [NAD(P)(+)] (EC 1.1.1.282); quinate/shikimate dehydrogenase (NAD(+)) (EC 1.1.1.24). Genes: aroE (BJ965_001147, A0A7W7DIP1)
  shikimate + NADP(+) = 3-dehydroshikimate + NADPH + H(+) [RHEA:17737]
  shikimate + NAD(+) = 3-dehydroshikimate + NADH + H(+) [RHEA:17741]
  L-quinate + NAD(+) = 3-dehydroquinate + NADH + H(+) [RHEA:22364]
Step 5 of 7: shikimate kinase (EC 2.7.1.71). Genes: aroK (BJ965_006387, A0A7W7DV00)
  shikimate + ATP = 3-phosphoshikimate + ADP + H(+) [RHEA:13121]
Step 6 of 7: 3-phosphoshikimate 1-carboxyvinyltransferase (EC 2.5.1.19). Genes: aroA (BJ965_002589, A0A7W7DNW6)
  3-phosphoshikimate + phosphoenolpyruvate = 5-O-(1-carboxyvinyl)-3-phosphoshikimate + phosphate [RHEA:21256]
Step 7 of 7: chorismate synthase (EC 4.2.3.5). Genes: aroC (BJ965_006386, A0A7W7DUK6)
  5-O-(1-carboxyvinyl)-3-phosphoshikimate = chorismate + phosphate [RHEA:21020]
